Integrated stress response (ISR) signaling pathway - Trichosurus vulpecula (common brushtail)
KEGG pathway tvp04156
Organism: Trichosurus vulpecula (common brushtail) (Eukaryotes > Animals > Mammals > other Metatheria)
Projected from a reference pathway through KEGG orthologs, so not all of it need apply to this organism.
Class: Cellular Processes > Cell growth and death

## Genes
* EIF2S1 (118828147): translation initiation factor 2 subunit 1 [K03237]
* EIF2S2 (118843005): (RefSeq) eukaryotic translation initiation factor 2 subunit 2 [K03238]
* EIF2B1 (118853021): translation initiation factor eIF-2B subunit alpha [K03239]
* EIF2B5 (118858550): translation initiation factor eIF-2B subunit epsilon [K03240]
* EIF2B3 (118847423): translation initiation factor eIF-2B subunit gamma [K03241]
* 118833240: translation initiation factor 2 subunit 3 [K03242]
* EIF2S3 (118837848): translation initiation factor 2 subunit 3 [K03242]
* EIF2B4 (118841675): translation initiation factor eIF-2B subunit delta [K03680]
* EIF2B2 (118829421): translation initiation factor eIF-2B subunit beta [K03754]
* 118833077: molecular chaperone DnaK [K04043]
* HSPA9 (118841578): molecular chaperone DnaK [K04043]
* HSPD1 (118839291): chaperonin GroEL [K04077; EC 5.6.1.7]
* HSP90AA1 (118841754): (RefSeq) heat shock protein HSP 90-alpha [K04079]
* HSP90AB1 (118856587): (RefSeq) heat shock protein HSP 90-beta [K04079]
* ATF4 (118852245): cyclic AMP-dependent transcription factor ATF-4 [K04374]
* DDIT3 (118850381): DNA damage-inducible transcript 3 [K04452]
* 118841232: tumor necrosis factor receptor superfamily member 10A/B [K04722]
* PPP1CB (118841873): (RefSeq) serine/threonine-protein phosphatase PP1-beta catalytic subunit [K06269; EC 3.1.3.16]
* 118847782: LOW QUALITY PROTEIN: serine/threonine-protein phosphatase PP1-alpha catalytic subunit-like [K06269; EC 3.1.3.16]
* PPP1CA (118853840): (RefSeq) serine/threonine-protein phosphatase PP1-alpha catalytic subunit [K06269; EC 3.1.3.16]
* PPP1CC (118858749): (RefSeq) serine/threonine-protein phosphatase PP1-gamma catalytic subunit [K06269; EC 3.1.3.16]
* MTOR (118835837): serine/threonine-protein kinase mTOR [K07203; EC 2.7.11.1]
* RPTOR (118845851): regulatory associated protein of mTOR [K07204]
* CHAC1 (118829119): glutathione-specific gamma-glutamylcyclotransferase [K07232; EC 4.3.2.7]
* CHAC2 (118843213): glutathione-specific gamma-glutamylcyclotransferase [K07232; EC 4.3.2.7]
* MLST8 (118831829): target of rapamycin complex subunit LST8 [K08266]
* DDIT4 (118827952): DNA-damage-inducible transcript 4 [K08270]
* GABARAPL2 (118843025): GABA(A) receptor-associated protein [K08341]
* GABARAPL1 (118851707): GABA(A) receptor-associated protein [K08341]
* GABARAP (118856694): GABA(A) receptor-associated protein [K08341]
* 118856789: GABA(A) receptor-associated protein [K08341]
* 118859117: GABA(A) receptor-associated protein [K08341]
* LONP1 (118851480): ATP-dependent Lon protease [K08675; EC 3.4.21.53]
* 118856419: ATP-dependent Lon protease [K08675; EC 3.4.21.53]
* EIF2AK3 (118844047): eukaryotic translation initiation factor 2-alpha kinase 3 [K08860; EC 2.7.11.1]
* HSPA5 (118841757): endoplasmic reticulum chaperone BiP [K09490; EC 5.6.1.10]
* BBC3 (118839422): Bcl-2-binding component 3 [K10132]
* TELO2 (118831265): telomere length regulation protein [K11137]
* PPP1R15A (118839167): (RefSeq) protein phosphatase 1 regulatory subunit 15A [K14019]
* AKT1S1 (118838883): proline-rich AKT1 substrate 1 [K16184]
* EIF2AK1 (118833985): eukaryotic translation initiation factor 2-alpha kinase 1 [K16194; EC 2.7.11.1]
* EIF2AK2 (118843195): (RefSeq) interferon-induced, double-stranded RNA-activated protein kinase [K16195; EC 2.7.11.1]
* EIF2AK4 (118828581): eukaryotic translation initiation factor 2-alpha kinase 4 [K16196; EC 2.7.11.1]
* 118829721: LOW QUALITY PROTEIN: protein phosphatase 1 regulatory subunit 15B-like [K17558]
* PPP1R15B (118846427): (RefSeq) protein phosphatase 1 regulatory subunit 15B [K17558]
* TRIB3 (118845085): tribbles homolog 3 [K19518]
* GRB10 (118830580): growth factor receptor-bound protein 10 [K20064]
* DEPTOR (118834111): DEP domain-containing mTOR-interacting protein [K20402]
* 118840908: DEP domain-containing mTOR-interacting protein [K20402]
* TTI1 (118843929): TELO2-interacting protein 1 [K20403]
* FGF21 (118838703): fibroblast growth factor 21 [K22429]
* 118833664: coiled-coil-helix-coiled-coil-helix domain-containing protein 2-like isoform X1 [K22758]
* CHCHD10 (118829255): coiled-coil-helix-coiled-coil-helix domain-containing protein 10 [K22759]
* OMA1 (118845404): metalloendopeptidase OMA1, mitochondrial [K23010; EC 3.4.24.-]
